# Protein modification > glycosylation > C-linked glycosylation > C-glucosyltransferase (CGT)

Organism: Spirodela polyrhiza
Source: MapMan bin assignment (MapMan store resource 545)

Genes assigned to this bin (2):
- spipo10g0035600
- spipo10g0035500

Identifier: 18.1.3.1
Parent bin: Protein modification > glycosylation > C-linked glycosylation
